Amino acid metabolism > biosynthesis > shikimate family > tryptophan > tryptophan synthase heterodimer > subunit beta
Eucalyptus grandis, MapMan bin assignment (PLAZA 5.0)

Identifier: 4.1.5.3.5.2
Parent bin: Amino acid metabolism > biosynthesis > shikimate family > tryptophan > tryptophan synthase heterodimer

Genes assigned to this bin (1):
- Eucgr.F03443
